A KEGG organism pathway
Organism: Mitsuaria sp. 7 (Prokaryotes > Bacteria > Betaproteobacteria > Roseateles)
Projected from a reference pathway through KEGG orthologs, so not all of it need apply to this organism.

[Interactions and regulation (reference wiring, genes placed by orthology)]
  ABE85_17415 [nagZ]/ABE85_20405 [nagZ] indirectly inhibits ABE85_24860 [blaI].
  ABE85_09945 [ampC] inhibits beta-Lactam antibiotics.
  beta-Lactam antibiotics inhibits ABE85_11295 [mrcA], ABE85_23765 [mrdA], ABE85_16615 [ftsI] and the complex of ABE85_08430 [acrB] group (ABE85_08430 [acrB], ABE85_08635 [acrB], ABE85_08780 [acrB], ABE85_09015 [acrB]) + ABE85_08640 [acrA]/ABE85_08785 [acrA]/ABE85_09010 [acrA] + ABE85_04795 [tolC] group (ABE85_04795 [tolC], ABE85_06365 [oprM], ABE85_08775 [oprM], ABE85_15435 [oprM], ABE85_25495 [oprM]).
  beta-Lactam antibiotics indirectly activates ABE85_06750 [ampG]/ABE85_20400 [ampG]/ABE85_21680 [ampG].
  ABE85_06750 [ampG]/ABE85_20400 [ampG]/ABE85_21680 [ampG] indirectly activates ABE85_17415 [nagZ]/ABE85_20405 [nagZ].
  ABE85_16380 [oxa] inhibits beta-Lactam antibiotics.

[Genes]
  ABE85_06750: hypothetical protein [K08218]
  ABE85_20400: major facilitator transporter [K08218]
  ABE85_21680: beta-lactamase [K08218]
  ABE85_17415: beta-hexosaminidase [K01207; EC 3.2.1.52]
  ABE85_20405: beta-N-acetylhexosaminidase [K01207; EC 3.2.1.52]
  ABE85_09945: hypothetical protein [K01467; EC 3.5.2.6]
  ABE85_24860: hypothetical protein [K02171]
  ABE85_08640: secretion protein HlyD [K03585]
  ABE85_08785: hypothetical protein [K03585]
  ABE85_09010: RND transporter [K03585]
  ABE85_08430: acriflavin resistance protein [K18138]
  ABE85_08635: nodulation protein NolG [K18138]
  ABE85_08780: multidrug transporter [K18138]
  ABE85_09015: ACR/RND family transmembrane transporter [K18138]
  ABE85_06365: hypothetical protein [K18139]
  ABE85_08775: hypothetical protein [K18139]
  ABE85_15435: multidrug transporter [K18139]
  ABE85_25495: RND transporter [K18139]
  ABE85_04795: channel protein TolC [K12340]
  ABE85_11295: penicillin-binding protein [K05366; EC 2.4.99.28, 3.4.16.4]
  ABE85_23765: penicillin-binding protein [K05515; EC 3.4.16.4]
  ABE85_16615: cell division protein [K03587; EC 3.4.16.4]
  ABE85_16380: hypothetical protein [K17838; EC 3.5.2.6]

Name of this pathway: beta-Lactam resistance - Mitsuaria sp. 7
KEGG pathway miu01501
Class: Human Diseases > Drug resistance: antimicrobial
